MapMan bin: Cell cycle organisation > germline development > gamete fusion > gamete fusion factor (DMP8-9)
Species: Allium sativum
Database: MapMan bin assignment (PLAZA 5.0)
Identifier: 13.7.2.2
Parent bin: Cell cycle organisation > germline development > gamete fusion

Genes assigned to this bin (1):
- Asa3G03254
